Organism: Bisbaumannia pacifica. Proteins placed by automatic annotation (unreviewed entries).

Sub-pathway: UDP-N-acetyl-alpha-D-glucosamine from N-acetyl-alpha-D-glucosamine 1-phosphate
Step 1 of 1: UDP-N-acetylglucosamine diphosphorylase (EC 2.7.7.23); glucosamine-1-phosphate N-acetyltransferase (EC 2.3.1.157). Genes: glmU (HPA02_14760, A0A510X754)
  N-acetyl-alpha-D-glucosamine 1-phosphate + UTP + H(+) = UDP-N-acetyl-alpha-D-glucosamine + diphosphate [RHEA:13509]
  alpha-D-glucosamine 1-phosphate + acetyl-CoA = N-acetyl-alpha-D-glucosamine 1-phosphate + CoA + H(+) [RHEA:13725]

Pathway: UDP-N-acetyl-alpha-D-glucosamine biosynthesis (nucleotide-sugar biosynthesis) in Bisbaumannia pacifica.
